Flp/Tad pili in Desulfurella acetivorans A63

Genome GCA_000517565.1 (Campylobacterota); 1 of 12 orthologous groups present.

- TadD, Flp/Tad pilus assembly pilotin TadD, contains TPR repeats (COG5010): DESACE_05295 (AHF97964.1, 564 aa), DESACE_06365 (AHF98041.1, 348 aa), DESACE_08780 (AHF98215.1, 896 aa), DESACE_09010 (AHF98230.1, 697 aa)
Not found in this genome: CpaA (COG4960), CpaB (COG3745), CpaC (COG4964), CpaE (COG4963), CpaF (COG4962), Flp (COG3847), RcpB (COG6008), TadB (COG4965), TadC (COG2064), TadE (COG4961), TadF (COG6007)
